Organism: Synechocystis sp. PCC 6803

Inferred computationally, by protein orthology, from the curated rice pathway; names of forms and residue numbers follow that pathway's proteins.

Steps in order:

Reaction 1: aspartate kinase
Reaction: L-Asp + ATP -> L-aspartyl-4-phosphate + ADP
Compartment: cytosol
Catalyst: lysC, aspartate kinase activity (EC 2.7.2.4)
Where:
  L-Asp = L-aspartate(1-)
  L-aspartyl-4-phosphate = 4-phospho-L-aspartic acid
Leads to: step 2
Leads on, in another pathway, to: aspartate-semialdehyde dehydrogenase plastidic

Reaction 2: aspartate-semialdehyde dehydrogenase
Reaction: L-aspartyl-4-phosphate + NADPH + H+ -> L-aspartate-semialdehyde + NADP+ + Pi
Compartment: cytosol
Catalyst: aspartate-semialdehyde dehydrogenase, aspartate-semialdehyde dehydrogenase (NADP+) activity (EC 1.2.1.11)
Where:
  L-aspartate-semialdehyde = L-aspartic 4-semialdehyde
  aspartate-semialdehyde dehydrogenase = any of argC, asd
Leads to: step 3
Leads on, in another pathway, to: homoserine dehydrogenase

Reaction 3: dihydrodipicolinate synthase
Reaction: L-aspartate-semialdehyde + PYR -> L-2,3-dihydrodipicolinate + 2 H2O
Compartment: cytosol
Catalyst: dapA, 4-hydroxy-tetrahydrodipicolinate synthase activity (EC 4.3.3.7)
Where:
  PYR = pyruvate
  L-2,3-dihydrodipicolinate = (S)-2,3-dihydrodipicolinic acid
Leads to: step 4
Leads on, in another pathway, to: dihydrodipicolinate reductase plastidic

Reaction 4: dihydrodipicolinate reductase
Reaction: L-2,3-dihydrodipicolinate + NAD(P)H + H+ -> tetrahydrodipicolinate + NAD(P)+
Compartment: cytosol
Catalyst: dihydrodipicolinate reductase, 4-hydroxy-tetrahydrodipicolinate reductase activity (EC 1.17.1.8)
Where:
  NAD(P)H = any of NADH, NADPH
  tetrahydrodipicolinate = (S)-2,3,4,5-tetrahydrodipicolinate(2-)
  NAD(P)+ = any of NAD+, NADP+
  dihydrodipicolinate reductase = any of dapB, argC, ycf39, gap1
Leads on, in another pathway, to: diaminopimelate aminotransferase plastidic

Reaction 5: diaminopimelate epimerase
Reaction: L,L-diaminopimelate -> meso-diaminopimelate
Compartment: cytosol
Catalyst: dapF, diaminopimelate epimerase activity (EC 5.1.1.7)
Where:
  L,L-diaminopimelate = LL-2,6-diaminopimelic acid
  meso-diaminopimelate = meso-2,6-diaminopimelic acid
Leads to: step 6
Leads on, in another pathway, to: diaminopimelate decarboxylase plastidic

Reaction 6: diaminopimelate decarboxylase
Reaction: meso-diaminopimelate -> CO2 + L-Lys
Compartment: cytosol
Catalyst: lysA, diaminopimelate decarboxylase activity (EC 4.1.1.20)
Where:
  L-Lys = L-lysinium(1+)

Members (9): argC, asd, dapA, dapB, dapF, gap1, lysA, lysC, ycf39

Name of the pathway: Lysine biosynthesis I
Plant Reactome R-SPC-1119273; GO: obsolete L-lysine biosynthetic process via diaminopimelate and N-succinyl-2-amino-6-ketopimelate (GO:0033359)

Parent pathway: Amino acid biosynthesis